cellulose biosynthesis

Organism: Bifidobacterium breve 689b
Source: Bifidobacterium_breve_689b_PGDB PathoLogic 1.0 (computationally predicted pathway/genome database)

Steps:
1. UDP-α-D-glucose + cellulose => cellulose + UDP (EC 2.4.1.12; CELLULOSE-SYNTHASE-UDP-FORMING-RXN)
   enzyme: Cellulose synthase catalytic subunit [UDP-forming], encoded by bcsA (KFKCNJGC_00644)

Genes (1): bcsA

Identifier: PWY-1001
Pathway class: Primary Cell Wall; Polysaccharide Biosynthesis; Secondary Cell Wall
Evidence: computational
